Pathway: Two-component system - Mycoplasmoides gallisepticum CA06_2006.052-5-2P
KEGG pathway mgac02020
Organism: Mycoplasmoides gallisepticum CA06_2006.052-5-2P (Prokaryotes > Bacteria > Mycoplasmatota > Mycoplasmoides)
The steps and any description are KEGG's general ones. This genome's genes are matched to them by orthology.
Class: Environmental Information Processing > Signal transduction

Genes
- pstS (HFMG06CAA_0287): ABC-type phosphate transport system periplasmic phosphate binding protein [K02040]
- dnaA (HFMG06CAA_0010): chromosomal replication initiator protein DnaA [K02313]
